Organism: Fragaria vesca
Source: MapMan bin assignment (PLAZA 5.0)

Genes assigned to this bin (4):
FvH4_6g41510, FvH4_4g12520, FvH4_3g00970, FvH4_2g20900

MapMan bin: Multi-process regulation > Rop-GTPase regulatory system > guanine nucleotide dissociation inhibitor (RopGDI)
Identifier: 27.4.4
Parent bin: Multi-process regulation > Rop-GTPase regulatory system
